LOC103862230 targets
Brassica rapa, PlantRegMap

Genes with the motif in their promoter (1635):
LOC103857798, LOC103835002, LOC103828893, LOC103830112, LOC103842606, LOC103862804, LOC103875308, LOC103830577, LOC103855142, LOC103838617, LOC103827511, LOC103851769, LOC103843095, LOC103864952, LOC103840227, LOC103842809, LOC103838812, LOC103839583, LOC103865365, LOC103859614, LOC103865452, LOC103855478, LOC103872467, LOC103854469, LOC103862306,
LOC103835945, LOC103875295, LOC103838323, LOC103848597, LOC103838016, LOC103844270, LOC103848443, LOC103866932, LOC103838390, LOC103850768, LOC103857445, LOC103847105, LOC103834385, LOC103845955, LOC103864808, LOC103854962, LOC103832748, LOC103843526, LOC103840331, LOC103862369, LOC103830488, LOC103847748, LOC103871065, LOC103838602, LOC103832751,
LOC103868208, LOC103873267, LOC103869962, LOC103859843, LOC103872114, LOC103828364, LOC103859813, LOC103862593, LOC103856201, LOC103833314, LOC103830261, LOC103840880, LOC103840375, LOC103845808, LOC103858780, LOC103829587, LOC103867853, LOC103851968, LOC103850796, LOC103840473, TRNAP-AGG, LOC103860238, LOC103836913, LOC103831506, LOC103828968,
LOC103863958, LOC103871633, LOC103874461, LOC103836638, LOC103840433, LOC103837201, LOC103842396, LOC103846969, LOC103835751, LOC103843207, LOC103860884, LOC103829825, LOC103854496, LOC103863193, LOC103830190, LOC103860517, LOC103852695, LOC103853694, LOC103859765, LOC103828472, LOC103850051, LOC103832765, LOC103865294, LOC103859076, LOC103857393,
LOC103848483, LOC103868519, LOC103828443, LOC103841227, LOC103852465, TRNAE-UUC, LOC103829798, LOC103834994, LOC103861373, LOC103838287, LOC103862820, LOC103837452, LOC103848116, LOC103873765, LOC103829791, LOC103852668, LOC103847535, LOC103847410, LOC103843958, LOC103840238, LOC103837177, LOC103868422, LOC103855253, LOC103846979, LOC103831238,
LOC103851506, LOC103863052, LOC103859754, LOC103852292, LOC103849226, LOC103859103, LOC103852865, LOC103828795, LOC103834011, LOC103847715, LOC103857008, LOC103828147, LOC103864703, LOC103858698, LOC103833405, LOC103846296, LOC103862848, LOC103840189, LOC103849794, LOC103871965, LOC103843070, LOC103829844, LOC103850443, LOC103836276, LOC103862283,
LOC103827546, LOC103832509, LOC103862430, LOC103872675, LOC103871973, LOC103840059, LOC103865058, LOC103847523, LOC103842899, LOC103835263, LOC103863552, LOC103841833, LOC103831287, LOC103834811, LOC103847069, LOC103872444, LOC103869656, LOC103870944, LOC103867582, LOC103843548, LOC103864159, LOC103873244, LOC103860494, LOC103835713, LOC103834806,
LOC103855167, LOC103853061, LOC103841570, LOC103827757, LOC103840952, LOC103834586, LOC103828319, LOC103827592, LOC103838487, LOC103857389, LOC103857812, LOC103872497, LOC103853784, LOC103837403, LOC103832195, LOC103857495, LOC103846634, LOC103867739, LOC103857550, LOC103847747, LOC103858750, LOC103844310, LOC103874549, LOC103830674, LOC103850274,
LOC103862152, LOC103829757, LOC103841658, LOC103865276, LOC103851271, LOC103832546, LOC103859307, LOC103846660, LOC103857886, LOC103859264, LOC103837526, LOC103871425, LOC103830263, LOC103857964, LOC103829959, LOC103829915, LOC103858708, LOC103862298, LOC103866674, LOC103838282, LOC103867561, LOC103844407, LOC103867278, LOC103837393, LOC103855878,
LOC103828148, LOC103861847, LOC103865604, LOC103837438, LOC103836197, LOC103853016, LOC103845216, LOC103847309, LOC103859651, LOC103841698, LOC103846013, LOC103838805, LOC103875190, LOC103832419, LOC103859819, LOC103837711, LOC103854748, LOC103835825, LOC103852890, LOC103835449, LOC103872788, LOC103831056, LOC103832591, LOC103870601, LOC103864302,
LOC103875412, LOC103867112, LOC103847031, LOC103862110, LOC103834918, LOC103864784, LOC103854809, LOC103868681, LOC103871430, LOC103852342, LOC103853937, LOC103835211, LOC103851076, LOC103864580, LOC103842652, LOC103865780, LOC103852166, LOC103861850, LOC103844126, TRNAL-AAG, LOC103835270, LOC103861026, LOC103835322, LOC103848669, LOC103846147,
LOC103858948, LOC103845467, LOC103830733, LOC103856076, LOC103839697, LOC103854315, LOC103860515, LOC103849910, LOC103834798, LOC103828304, LOC103853534, LOC103860249, LOC103873321, LOC103843746, LOC103867907, LOC103864821, LOC103856908, LOC103873640, LOC103834807, LOC103863651, LOC103853422, LOC103841909, LOC103869658, LOC103871379, LOC103829990,
LOC103857430, LOC103865217, LOC103249142, LOC103832787, LOC103829085, LOC103833065, LOC103848070, LOC103832906, LOC103848617, LOC103853147, LOC103829090, LOC103835916, LOC103843085, LOC103837283, LOC103847598, LOC103844682, LOC103841045, LOC103843852, LOC103830789, LOC103840286, LOC103868911, LOC103839556, LOC103851612, LOC103856763, LOC103874190,
LOC103855035, LOC103864992, LOC103842714, LOC103832694, LOC103873912, LOC103827729, LOC103831388, LOC103873649, LOC103864951, LOC103846207, LOC103831120, LOC103844374, LOC103859913, LOC103873888, LOC103849408, LOC103828750, LOC103831003, LOC103840191, LOC103844217, LOC103842016, LOC103831724, LOC103854899, LOC103830819, LOC103867659, LOC103860175,
LOC103831578, LOC103866530, LOC103843439, LOC103854404, LOC103872755, LOC103831948, LOC103860690, LOC103831601, LOC103841254, LOC103873570, LOC103839817, LOC103831591, LOC103842364, LOC103833538, LOC103830134, LOC103831009, LOC103840172, LOC103843321, LOC103847320, LOC103854409, LOC103855592, LOC103868071, LOC103870614, LOC103836589, LOC103860699,
LOC103848754, LOC103848627, LOC103863070, LOC103838295, LOC103854826, LOC103851983, LOC103853759, LOC103847030, LOC103840871, LOC103838415, LOC103831351, LOC103840982, LOC103848686, LOC103870876, LOC103843923, LOC103875261, LOC103845006, LOC103860845, LOC103870528, LOC103834140, LOC103249148, LOC103872403, LOC103862250, LOC103833658, LOC103851650,
LOC103830390, LOC103854470, LOC103827709, LOC103828022, LOC103844364, LOC103843841, LOC103848277, LOC103854147, LOC103864840, LOC103846087, LOC103859797, LOC103838965, LOC103854810, LOC103836679, LOC103864941, LOC103836800, LOC103846628, LOC103832671, LOC103856185, LOC103851947, LOC103845136, LOC103871869, LOC103829438, LOC103858971, LOC103871658,
LOC103835606, LOC103852155, LOC103843389, LOC103836505, LOC103850201, LOC103837394, LOC103840056, LOC103873389, LOC103844873, LOC103853319, LOC103831425, LOC103858532, LOC103843435, LOC103842232, LOC103852035, LOC103852409, LOC103856504, LOC103870566, LOC103862248, LOC103866998, LOC103829800, LOC103830359, LOC103831202, LOC103849815, LOC103840724,
LOC103832649, LOC103829057, LOC103865688, LOC103842767, LOC103873113, LOC103832191, LOC103866790, LOC103855819, LOC103846929, LOC103865463, LOC103868039, LOC103869026, LOC103848231, LOC103837441, LOC103840824, LOC103872826, LOC103859153, LOC103842925, LOC103865214, LOC103856825, LOC103847175, LOC103829781, LOC103830310, LOC103842392, LOC103842978,
LOC103843921, LOC103856335, LOC103848744, LOC103850959, LOC103836227, LOC103831195, LOC103836884, LOC103833367, LOC103870540, LOC103846442, LOC103866854, LOC103865494, LOC103867920, LOC103871218, LOC103828045, LOC103858438, LOC103874652, LOC103864000, LOC103839787, LOC103855266, LOC103828643, LOC103875353, LOC103834799, LOC103839693, LOC103838891,
LOC103862077, LOC103852719, LOC103864122, LOC103871068, LOC103853289, LOC103840001, LOC103838268, LOC103831837, LOC103845970, LOC103849421, LOC103840773, LOC103834091, LOC103853224, LOC103854032, LOC103871614, TRNAA-AGC, LOC103843630, LOC103849343, LOC103835511, LOC103827706, LOC103833357, LOC103869595, LOC103828191, LOC103829281, LOC103871544,
LOC103837479, LOC103838862, LOC103869988, LOC103835025, TRNAG-GCC, LOC103843471, LOC103849619, LOC103843395, LOC103834564, LOC103871321, LOC103832599, LOC103827902, LOC103831214, LOC103855481, LOC103846010, LOC103840998, LOC103847250, LOC103832687, LOC103831915, LOC103869791, LOC103850461, LOC103851062, LOC103841130, LOC103872902, LOC103850310,
LOC103867654, LOC103863103, LOC103865767, LOC103874962, LOC103829386, LOC103855287, LOC103855562, LOC103836153, LOC103846453, LOC103836073, LOC103839194, LOC103868639, LOC103842480, LOC103865993, LOC103828686, LOC103841380, LOC103831672, LOC103862384, LOC103857417, LOC103874723, LOC103852427, LOC103838430, LOC103852313, LOC103860262, LOC103839748,
LOC103840593, LOC103870765, LOC103871635, LOC103873882, LOC103867568, LOC103832795, LOC103843522, LOC103855371, LOC103838770, LOC103874584, LOC103829125, LOC103869999, LOC103849869, LOC103828041, LOC103865782, LOC103837088, LOC103844425, LOC103840867, LOC103853677, LOC103844683, LOC103837211, LOC103843447, LOC103833213, LOC103856496, LOC103841135,
LOC103855412, LOC103869874, LOC103849170, LOC103845495, LOC103830572, LOC103856655, LOC103860359, LOC103863709, LOC103864404, LOC103837162, LOC103868467, LOC103842640, LOC103861800, LOC103874655, LOC103866553, LOC103859518, LOC103829568, LOC103829087, LOC103850655, LOC103870154, LOC103871251, LOC103869415, LOC103850373, LOC103858123, LOC103868377,
LOC103843524, LOC103850706, LOC103835556, LOC103856687, LOC103874889, LOC103869544, LOC103855877, LOC103830098, LOC103867865, LOC103832865, LOC103873092, LOC103847741, LOC103862303, LOC103829069, LOC103833825, LOC103856501, LOC103829708, LOC103854673, LOC103849893, LOC103858284, LOC103849908, LOC103869946, LOC103863706, LOC103859160, LOC103843066,
LOC103833772, LOC103854718, LOC103840009, LOC103858275, LOC103833962, LOC103866510, LOC103843930, LOC103842443, LOC103852808, LOC103863353, LOC103870542, LOC103874227, LOC103831583, LOC103861811, LOC103852544, LOC103863369, LOC103827885, LOC103839288, LOC103863604, LOC103840633, TRNAP-UGG, LOC103874129, LOC103866640, LOC103838202, LOC103836424,
LOC103828560, LOC103839544, LOC103829227, LOC103836612, LOC103874854, LOC103850920, LOC103831576, LOC103856332, LOC103856044, TRNAK-UUU, LOC103871593, LOC103830491, LOC103873564, LOC103874206, LOC103841849, LOC103868372, LOC103850276, LOC103852164, LOC103829633, LOC103873556, LOC103859237, LOC103835244, LOC103868769, LOC103838319, LOC103868472,
LOC103832570, LOC103854108, LOC103857489, LOC103850691, LOC103861729, LOC103856484, LOC103844501, LOC103832322, LOC103851734, LOC103853492, LOC103847401, LOC103873650, LOC103873947, LOC103851843, LOC103871301, LOC103863507, LOC103834983, LOC103845397, LOC103847248, LOC103841656, LOC103849773, LOC103854639, LOC103860152, LOC103836372, LOC103841588,
LOC103851112, LOC103847303, LOC103845941, LOC103851291, LOC103864774, LOC103834276, LOC103832047, LOC103866067, LOC103857838, LOC103836987, LOC103869355, LOC103856604, LOC103860940, LOC103855223, LOC103857463, LOC103847099, LOC103874124, LOC103860157, LOC103863149, LOC103868411, LOC103846247, LOC103852681, LOC103873164, LOC103840917, LOC103864233,
LOC103859734, LOC103858399, LOC103854399, LOC103840318, LOC103843400, LOC103861558, LOC103872789, LOC103842684, LOC103869558, LOC103830077, LOC103836224, LOC103861901, LOC103871794, LOC103831589, LOC103835990, LOC103842475, LOC103833916, LOC103854863, LOC103837116, LOC103848245, LOC103869543, LOC103861291, LOC103851872, LOC103828712, LOC103874212,
LOC103868107, LOC103860027, LOC103835932, LOC103838223, LOC103854204, LOC103846409, LOC103857738, LOC103838366, LOC103830144, LOC103868287, LOC103842706, LOC103833510, LOC103872463, LOC103862187, LOC103836901, LOC103832780, LOC103865159, LOC103854779, LOC103860727, LOC103843381, LOC103838865, LOC103854319, LOC103829854, LOC103852812, LOC103847757,
LOC103838005, LOC103871858, LOC103829731, LOC103859859, LOC103850147, LOC103870632, LOC103832496, LOC103845341, LOC103832645, LOC103854668, LOC103856889, LOC103836935, LOC103870802, LOC103862019, LOC103874408, LOC103832584, LOC103869399, LOC103841260, LOC103831116, LOC103869089, LOC103863994, LOC103845999, LOC103846373, LOC103850036, LOC103870453,
LOC103847433, LOC103851450, LOC103850741, LOC103850922, LOC103847941, LOC103832039, LOC103875020, LOC103852520, LOC103860458, LOC103853178, LOC103858512, TRNAP-CGG, LOC103863690, LOC103855720, LOC103851586, LOC103863858, LOC103872984, LOC103866203, LOC103855064, LOC103833773, LOC103874439, LOC103852185, LOC103851045, LOC103874544, LOC103852215,
LOC103842957, LOC103863354, LOC103872725, LOC103858531, LOC103875336, LOC103830049, LOC103860806, LOC103835496, LOC103867811, LOC103874668, LOC103864116, LOC103844154, LOC103836711, LOC103867208, LOC103871859, LOC103859909, LOC103835875, LOC103843198, LOC103838204, LOC103868291, LOC103852034, LOC103872876, LOC103840183, LOC103834042, LOC103849141,
LOC103832722, LOC103868965, LOC103830086, LOC103852347, LOC103862342, LOC103856330, LOC103837739, LOC103833499, LOC103852115, TRNAL-UAA, LOC103867387, LOC103845003, LOC103874928, LOC103845782, LOC103862428, LOC103857376, LOC103838940, LOC103840872, LOC103858257, LOC103871318, LOC103860564, LOC103863491, TRNAC-GCA, LOC103866853, LOC103846951,
LOC103854951, LOC103862524, LOC103833753, LOC103860903, LOC103855518, LOC103843206, LOC103845158, LOC103847417, LOC103832689, LOC103832200, LOC103871032, LOC103870432, LOC103835674, LOC103841675, LOC103844918, LOC103865625, LOC103834419, LOC103855598, LOC103841632, LOC103831737, LOC103871023, LOC103842826, LOC103852880, LOC103859717, LOC103872598,
LOC103852086, LOC103874625, LOC103870525, LOC103843996, LOC103870946, LOC103852953, LOC103853072, LOC103830328, LOC103861955, LOC103858299, LOC103834888, LOC103873363, LOC103836262, LOC103827681, LOC103862071, LOC103853930, LOC103857418, LOC103838768, LOC103849762, LOC103843899, LOC103834682, LOC103828347, LOC103860128, LOC103833603, LOC103832240,
LOC103863966, LOC103864362, LOC103873364, LOC103859914, LOC103842804, LOC103869711, LOC103868142, LOC103862069, LOC103856326, LOC103856357, LOC103857406, LOC103851025, LOC103856359, LOC103873984, LOC103874063, LOC103827923, LOC103873111, LOC103836876, LOC103872499, LOC103856393, LOC103842885, LOC103869313, LOC103850753, LOC103870259, LOC103850677,
LOC103863004, LOC103859507, LOC103869801, LOC103845810, LOC103833844, LOC103830931, LOC103871193, LOC103853251, LOC103857887, LOC103870208, LOC103861310, LOC103858534, LOC103831815, LOC103858485, LOC103867533, LOC103851423, LOC103855919, LOC103865002, LOC103873803, LOC103858495, LOC103859450, LOC103864493, LOC103867924, LOC103870013, LOC103866791,
LOC103858112, LOC103853151, LOC103863990, LOC103863029, LOC103850617, LOC103839557, LOC103856512, LOC103848570, LOC103836320, LOC103833639, LOC103863209, LOC103828937, LOC103860924, LOC103870126, LOC103858265, LOC103835041, LOC103848094, LOC103870967, LOC103829659, LOC103834062, LOC103841225, LOC103827722, LOC103835215, LOC103845582, LOC103836576,
LOC103844354, LOC103837207, LOC103853828, LOC103870645, LOC103830692, LOC103847375, LOC103863974, LOC103842131, LOC103837551, LOC103851666, LOC103863905, LOC103866767, LOC103858718, LOC103856762, LOC103835985, LOC103868846, LOC103854359, LOC103870902, LOC103855078, LOC103871328, LOC103871656, LOC103869780, LOC103827996, LOC103848262, LOC103842671,
LOC103853368, LOC103845270, LOC103829505, LOC103870867, LOC103858119, LOC103836855, LOC103849906, LOC103852308, LOC103842162, TRNAF-GAA, LOC103856329, LOC103841256, LOC103874438, LOC103853461, LOC103862992, LOC103831276, LOC103859490, LOC103845026, LOC103851032, LOC103829679, LOC103832374, LOC103849800, LOC103861545, LOC103875292, LOC103867812,
LOC103837045, LOC103854833, LOC103834374, LOC103843018, LOC103862637, LOC103840857, LOC103831482, LOC103832855, LOC103858630, LOC103830813, LOC103873112, LOC103828649, LOC103854571, LOC103856328, LOC103871007, LOC103860275, LOC103833328, LOC103835390, LOC103842662, LOC103871483, LOC103834474, LOC103863501, LOC103873162, LOC103845636, LOC103841685,
LOC103842577, LOC103858799, LOC103849103, LOC103869373, LOC103855929, LOC103833181, LOC103873604, LOC103843751, LOC103830958, LOC103853906, LOC103855754, LOC103857973, LOC103837834, LOC103859803, LOC103851778, LOC103873206, LOC103861869, LOC103838174, LOC103865044, LOC103844740, LOC103865484, LOC103858480, LOC103845032, LOC103856333, LOC103873143,
LOC103835130, LOC103858043, LOC103840714, LOC103836835, LOC103869657, LOC103843964, LOC103872875, LOC103863701, LOC103859993, LOC103839866, LOC103860416, LOC103835156, LOC103871172, LOC103874804, LOC103870914, LOC103863255, LOC103849712, LOC103830784, LOC103870418, LOC103845652, LOC103870626, LOC103850598, LOC103851099, LOC103871017, LOC103858514,
LOC103827741, LOC103868626, LOC103837865, LOC103840959, LOC103844822, LOC103853982, LOC103834350, LOC103852233, LOC103839550, LOC103860943, LOC103828793, LOC103851368, LOC103832028, LOC103871162, LOC103863399, LOC103860309, LOC103838516, LOC103843685, LOC103862194, LOC103843427, LOC103848200, LOC103840761, LOC103843220, LOC103833190, LOC103831200,
LOC103249150, LOC103864736, LOC103845916, LOC103839530, LOC103867871, LOC103854481, LOC103836470, LOC103853837, LOC103865615, LOC103844751, LOC103844434, LOC103856104, LOC103844022, LOC103854269, LOC103843031, LOC103874500, LOC103873526, LOC103844357, LOC103852579, LOC103857391, LOC103845321, LOC103837793, LOC103830933, LOC103853259, LOC103872909,
LOC103851567, LOC103847537, LOC103835371, LOC103845449, LOC103846242, LOC103867777, LOC103830972, LOC103869889, LOC103845921, LOC103858339, LOC103854491, LOC103867186, LOC103874162, LOC103851902, LOC103846566, LOC103830698, LOC103856890, LOC103845220, LOC103875443, LOC103869308, LOC103858451, LOC103843214, LOC103844225, LOC103843708, LOC103857386,
LOC103869160, LOC103839161, LOC103848848, LOC103866244, LOC103871067, LOC103855786, LOC103831906, LOC103864199, LOC103852613, LOC103836936, TRNAQ-CUG, LOC103833893, LOC103828190, LOC103836702, LOC103844152, LOC103871009, LOC103873203, LOC103850455, LOC103828661, LOC103832951, LOC103858409, LOC103857072, LOC103855413, LOC103844776, LOC103849146,
LOC103865488, LOC103854608, LOC103832627, LOC103863514, LOC103828388, LOC103849516, LOC103858730, LOC103841129, LOC103874491, LOC103827854, LOC103857147, LOC103863475, LOC103859623, LOC103846391, LOC103858001, LOC103828435, LOC103841272, LOC103857660, LOC103835373, LOC103860635, LOC103867220, LOC103861342, LOC103831614, LOC103866043, LOC103857447,
LOC103856107, LOC103845125, LOC103836604, LOC103875119, LOC103870456, LOC103851659, LOC103870699, LOC103853323, LOC103847085, LOC103853156, LOC103869679, LOC103831849, LOC103840826, LOC103831297, LOC103856155, LOC103859924, LOC103838333, LOC103845222, LOC103846418, LOC103858193, LOC103843371, LOC103865356, LOC103834473, LOC103828623, LOC103860825,
TRNAG-UCC, LOC103860025, LOC103829466, LOC103845855, LOC103841333, LOC103829372, LOC103856296, LOC103868720, LOC103846518, LOC103858903, LOC103831430, LOC103836472, LOC103843328, LOC103860343, LOC103868128, LOC103851559, LOC103858484, LOC103829826, LOC103862673, LOC103856033, LOC103840973, LOC103852476, LOC103865645, LOC103873054, LOC103837158,
LOC103827925, LOC103854862, LOC103851484, LOC103838294, LOC103834910, LOC103862822, LOC103827823, LOC103862875, LOC103848181, LOC103831132, LOC103857676, LOC103833957, LOC103864594, LOC103850322, LOC103830088, LOC103862959, LOC103872174, LOC103840057, LOC103843957, LOC103856341, LOC103863610, LOC103847665, LOC103874080, TRNAT-GGU, LOC103854091,
LOC103838504, LOC103861970, LOC103834414, LOC103828835, LOC103831910, LOC103858602, LOC103845406, TRNAS-CGA, LOC103860024, LOC103843775, TRNAL-UAG, LOC103854689, LOC103830713, LOC103835331, LOC103833703, LOC103855402, LOC103864923, LOC103847043, LOC103841295, LOC103848558, LOC103849291, LOC103844625, LOC103831091, LOC103861231, LOC103829474,
LOC103835489, LOC103836105, LOC103861382, LOC103870476, LOC103864421, LOC103846309, LOC103853705, LOC103856372, LOC103859606, LOC103853288, LOC103852673, LOC103834330, LOC103873565, LOC103849062, LOC103850102, LOC103853596, LOC103874348, LOC103846932, LOC103865448, LOC103865437, LOC103832103, LOC103865531, LOC103852810, LOC103844726, LOC103867083,
LOC103834841, LOC103844951, LOC103873952, LOC103872278, LOC103857038, LOC103827883, LOC103846534, LOC103843543, LOC103862134, LOC103852683, LOC103845146, LOC103827848, LOC103859854, LOC103866053, LOC103872092, LOC103866486, LOC103862341, LOC103860286, LOC103860215, LOC103845621, LOC103838706, LOC103837570, LOC103847008, LOC103872227, LOC103874436,
LOC103835988, LOC103863830, LOC103842846, LOC103854747, LOC103843228, LOC103866387, LOC103827965, LOC103871477, LOC103867488, LOC103865761, LOC103860085, LOC103832260, LOC103869136, LOC103840540, LOC103853186, LOC103832872, LOC103833007, TRNAS-GCU, LOC103872522, LOC103863557, LOC103874394, LOC103839213, LOC103827556, LOC103856018, LOC103862833,
LOC103857429, LOC103832038, LOC103849608, LOC103833509, LOC103865215, LOC103831630, LOC103851162, LOC103850798, LOC103861326, LOC103832014, LOC103861671, LOC103836362, TRNAY-GUA, LOC103861990, LOC103873666, LOC103852248, LOC103829251, LOC103873023, LOC103865436, LOC103857943, LOC103850597, LOC103856983, LOC103873185, LOC103866373, LOC103862181,
LOC103834275, LOC103845736, LOC103861497, LOC103835267, LOC103869883, LOC103865896, LOC103848507, LOC103860148, LOC103871796, LOC103842121, LOC103851114, LOC103870260, LOC103874186, LOC103865985, LOC103845635, LOC103867579, LOC103865280, LOC103868191, LOC103844094, LOC103870374, LOC103831278, LOC103855169, LOC103864838, LOC103847422, LOC103873962,
LOC103835048, LOC103842365, LOC103863877, LOC103839176, LOC103858114, LOC103834736, LOC103863967, LOC103845802, LOC103851290, LOC103853531, LOC103853095, LOC103872211, LOC103867406, LOC103860510, LOC103850479, LOC103862753, LOC103844514, LOC103841820, LOC103852741, LOC103857794, LOC103869760, LOC103835281, LOC103852740, LOC103846146, LOC103856592,
LOC103868097, LOC103872945, LOC103866164, LOC103857884, LOC103851033, LOC103831071, LOC103838551, LOC103841393, LOC103871592, LOC103832741, LOC103839894, LOC103833102, LOC103868536, LOC103875085, LOC103830583, LOC103836471, LOC103855063, LOC103838508, LOC103829066, LOC103852144, LOC103870085, LOC103859308, LOC103828209, LOC103861520, LOC103851410,
TRNAR-ACG, LOC103834202, LOC103846129, LOC103862269, LOC103868652, LOC103828369, LOC103868892, LOC103852130, LOC103861917, LOC103857068, LOC103851260, LOC103845181, LOC103855824, LOC103864893, LOC103846940, LOC103845709, LOC103853997, LOC103834981, LOC103832185, LOC103830015, LOC103832940, LOC103850900, LOC103833381, LOC103848576, LOC103848887,
LOC103854564, LOC103835897, LOC103863508, LOC103856340, LOC103845637, LOC103859793, LOC103843473, LOC103839555, LOC103835182, LOC103863839, LOC103843431, LOC103847973, LOC103863262, TRNAR-UCU, LOC103845020, LOC103829510, LOC103872835, LOC103855728, LOC103856297, LOC103870179, LOC103837289, LOC103851886, LOC103875070, LOC103856993, LOC103850520,
LOC103859901, LOC103857110, LOC103833187, LOC103850273, LOC103855695, LOC103851118, LOC103849751, LOC103836655, TRNAS-UGA, LOC103839859, LOC103828526, LOC103863605, LOC103854137, LOC103863544, LOC103841948, LOC103838123, LOC103828853, LOC103873457, LOC103838949, LOC103866155, LOC103864569, LOC103868055, LOC103846353, LOC103865577, LOC103828183,
LOC103850682, LOC103849188, LOC103832830, LOC103837180, LOC103865028, LOC103844156, LOC103856023, LOC103844880, LOC103849829, LOC103871631
